MapMan bin: RNA processing > RNA modification > mRNA methylation > adenosine N6-methylation > adenosine N6-methyltransferase complex > regulatory component FIP37
Species: Chenopodium quinoa
Database: MapMan bin assignment (MapMan store resource 546)
Identifier: 16.2.5.1.1.3
Parent bin: RNA processing > RNA modification > mRNA methylation > adenosine N6-methylation > adenosine N6-methyltransferase complex

Genes assigned to this bin (4):
- aur62008171-ra
- aur62028748-ra
- aur62029932-ra
- aur62044439-ra
